One subsystem of Prevotella sp oral taxon 473 str F0040 (ModelSEED/AGORA2_models), a genome-scale metabolic model of Alloprevotella sp. oral taxon 473: 5 reactions and 5 genes.
The model file names no subsystems; reactions are grouped by the subsystem or pathway that their identifiers have in BiGG, VMH, KEGG or MetaCyc, so a group may be only a fragment of its pathway.

1. Phosphoserine Transaminase, EC 2.6.1.52
   3-phosphonatooxypyruvate(3-) + L-glutamate → 2-Oxoglutarate + O-Phospho-L-serine  (cytoplasm)
   Genes: HMPREF9999_RS04615

2. Phosphoserine Phosphatase (L-Serine), EC 3.1.3.3
   H2O + O-Phospho-L-serine → phosphate + L-serine  (cytoplasm)
   Genes: HMPREF9999_RS08085

3. Glycine Hydroxymethyltransferase, Reversible, EC 2.1.2.1
   L-serine + 5,6,7,8-Tetrahydrofolate ⇌ Glycine + H2O + 5,10-Methylenetetrahydrofolate  (cytoplasm)
   Genes: HMPREF9999_RS06530

4. glycine C-acetyltransferase, EC 2.3.1.29
   Acetyl-CoA + Glycine ⇌ L-2-amino-3-oxobutanoic acid + CoA  (cytoplasm)
   Genes: HMPREF9999_RS03675

5. L-threonine dehydrogenase, EC 1.1.1.103
   NAD+ + L-threonine → L-2-amino-3-oxobutanoic acid + H+ + NADH  (cytoplasm)
   Genes: HMPREF9999_RS03680

Genes: HMPREF9999_RS06530, HMPREF9999_RS03675, HMPREF9999_RS04615, HMPREF9999_RS08085, HMPREF9999_RS03680

Subsystem: Glycine and Serine Metabolism